Ethanolamine degradation in Clostridium drakei

Class: Amine and polyamine degradation. Proteins placed by automatic annotation (unreviewed entries).

Member: ethanolamine ammonia-lyase (EC 4.3.1.7). Genes: eutB (B9W14_11185, A0A2U8DQI9), eutC (B9W14_11190, A0A2U8DQZ4)
  ethanolamine = acetaldehyde + NH4(+) [RHEA:15313]
